NAD(+) biosynthesis in Larkinella rosea

Class: Cofactor biosynthesis. Proteins placed by automatic annotation (unreviewed entries).

Sub-pathway: iminoaspartate from L-aspartate (oxidase route)
Step 1 of 1: L-aspartate oxidase (EC 1.4.3.16). Genes: nadB (EHT25_14175, A0A3P1BU26)
  L-aspartate + O2 = iminosuccinate + H2O2 [RHEA:25876]

Sub-pathway: quinolinate from L-kynurenine
Step 2 of 3: kynureninase (EC 3.7.1.3). Genes: kynU (EHT25_19955, A0A3P1BNR6)
  3-hydroxy-L-kynurenine + H2O = 3-hydroxyanthranilate + L-alanine + H(+) [RHEA:25143]
  L-kynurenine + H2O = anthranilate + L-alanine + H(+) [RHEA:16813]

Sub-pathway: quinolinate from iminoaspartate
Step 1 of 1: quinolinate synthase (EC 2.5.1.72). Genes: nadA (EHT25_14200, A0A3P1BU38)
  iminosuccinate + dihydroxyacetone phosphate = quinolinate + phosphate + 2 H2O + H(+) [RHEA:25888]

Sub-pathway: nicotinate D-ribonucleotide from quinolinate
Step 1 of 1: nicotinate-nucleotide diphosphorylase (carboxylating) (EC 2.4.2.19). Genes: nadC (EHT25_14205, A0A3P1BUR2)
  nicotinate beta-D-ribonucleotide + CO2 + diphosphate = quinolinate + 5-phospho-alpha-D-ribose 1-diphosphate + 2 H(+) [RHEA:12733]

Sub-pathway: deamido-NAD(+) from nicotinate D-ribonucleotide
Step 1 of 1: nicotinate-nucleotide adenylyltransferase (EC 2.7.7.18). Genes: nadD (EHT25_28055, A0A3P1BCL3)
  nicotinate beta-D-ribonucleotide + ATP + H(+) = deamido-NAD(+) + diphosphate [RHEA:22860]

Sub-pathway: NAD(+) from deamido-NAD(+) (L-Gln route)
Step 1 of 1: NAD(+) synthase (glutamine-hydrolyzing) (EC 6.3.5.1). Genes: nadE (EHT25_08210, A0A3P1C4E7)
  deamido-NAD(+) + L-glutamine + ATP + H2O = L-glutamate + AMP + diphosphate + NAD(+) + H(+) [RHEA:24384]
